Vesicle trafficking > post-Golgi trafficking > vesicle tethering > RAB5-RAB7-dependent pathway > small GTPase (RAB5)
Eucalyptus grandis, MapMan bin assignment (PLAZA 5.0)

Identifier: 22.3.4.5.1
Parent bin: Vesicle trafficking > post-Golgi trafficking > vesicle tethering > RAB5-RAB7-dependent pathway

Genes assigned to this bin (6):
LOC104423117, LOC104449867, LOC104454239, LOC104436606, LOC104422210, LOC104444625
